Organism: Coffea canephora
Source: MapMan bin assignment (PLAZA 5.0)

CCT chaperonin complex (9):
Cc01_g07800, Cc02_g24240, Cc02_g24590, Cc04_g06750, Cc06_g22900, Cc07_g08910, Cc09_g05750, Cc11_g01300, Cc11_g16190

Prefoldin co-chaperone complex (6):
Cc00_g07040 Cc02_g30720 Cc02_g37190 Cc03_g00680 Cc03_g03830 Cc06_g23850

Post-CCT pathway (6):
Cc03_g11540, Cc02_g19250, Cc10_g08750, Cc07_g15080, Cc02_g24170, Cc10_g08740

MapMan bin: Cytoskeleton organisation > actin and tubulin folding
Identifier: 20.3
Parent bin: Cytoskeleton organisation
Child terms with annotated genes: Cytoskeleton organisation > actin and tubulin folding > CCT chaperonin folding complex (9); Cytoskeleton organisation > actin and tubulin folding > Prefoldin co-chaperone complex (6); Cytoskeleton organisation > actin and tubulin folding > post-CCT Tubulin folding pathway (6)
